2-deoxy-D-ribose 1-phosphate degradation in Arachidicoccus rhizosphaerae

Class: Carbohydrate degradation. Proteins placed by automatic annotation (unreviewed entries).

Sub-pathway: D-glyceraldehyde 3-phosphate and acetaldehyde from 2-deoxy-alpha-D-ribose 1-phosphate
Step 2 of 2: deoxyribose-phosphate aldolase (EC 4.1.2.4). Genes: deoC (SAMN05192529_12540, A0A1H4BY15)
  2-deoxy-D-ribose 5-phosphate = D-glyceraldehyde 3-phosphate + acetaldehyde [RHEA:12821]
